EMBL GEMs Mycoplasma molare ATCC 27746: Reactions with no subsystem
Organism: Mycoplasma molare ATCC 27746
5 reactions and 1 gene.

1. Hydroxymethylglutaryl CoA synthase (ir), EC 2.3.3.10
   Acetoacetyl-CoA + Acetyl-CoA + H2O -> CoA + H+ + Hydroxymethylglutaryl CoA  (cytosol)

2. Hydroxymethylglutaryl CoA reductase (ir), EC 1.1.1.34
   2 H+ + 2 NADPH + Hydroxymethylglutaryl CoA -> CoA + 2 NADP+ + R Mevalonate  (cytosol)

3. Nicotinate phosphoribosyltransferase
   Nicotinate D-ribonucleotide + Diphosphate <-> H+ + Nicotinate + 5-Phospho-alpha-D-ribose 1-diphosphate  (cytosol)

4. Phosphoglycerate mutase, EC 5.4.2.12
   3-Phospho-D-glycerate <-> D-Glycerate 2-phosphate  (cytosol)
   Genes: WP_027123237.1

5. Biomass reaction
   0.000215957 10-Formyltetrahydrofolate + 0.497466 L-Alanine + 0.000215957 S-Adenosyl-L-methionine + 0.286451 L-Arginine + 0.233442 L-Asparagine + 0.233442 L-Aspartate + 52.4155 ATP + 0.00504062 Calcium + 0.00504062 Chloride + 0.000557809 CoA + 9.68419e-05 Co2+ + 0.129292 CTP + 0.000686609 Cu2+ + 0.0886878 L-Cysteine + 0.0253397 DATP + 0.0261638 DCTP + 0.0261638 DGTP + 0.0253397 DTTP + 0.000215957 FAD + 0.00650293 Fe2+ + 0.00756142 Fe3+ + 0.254849 L-Glutamine + 0.254849 L-Glutamate + 0.59329 Glycine + 0.208303 GTP + 47.0666 H2O + 0.0917461 L-Histidine + 0.281354 L-Isoleucine + 0.189029 Potassium + 0.436303 L-Leucine + 0.332324 L-Lysine + 0.148832 L-Methionine + 0.00840103 Magnesium + 0.000215957 5,10-Methylenetetrahydrofolate + 0.000669178 Mn2+ + 9.68419e-05 Menaquinol 8 + 0.00177318 NAD+ + 0.000432883 NADP+ + 0.179414 L-Phenylalanine + 0.214074 L-Proline + 0.000215957 Pyridoxal 5'-phosphate + 0.000215957 Riboflavin + 0.208977 L-Serine + 0.004201 Sulfate + 0.000215957 5,6,7,8-Tetrahydrofolate + 0.000215957 Thiamine diphosphate + 0.245675 L-Threonine + 0.0550478 L-Tryptophan + 0.133541 L-Tyrosine + 0.0968419 Undecaprenyl-diphospho-N-acetylmuramoyl-(N-acetylglucosamine)-L-ala-D-glu-meso-2,6-diaminopimeloyl-D-ala-D-ala + 0.139553 UTP + 0.409798 L-Valine + 0.000330231 Zinc -> 52.2462 ADP + 52.2462 H+ + 52.242 Phosphate + 0.749462 Diphosphate  (cytosol)